L-proline biosynthesis in Cordyceps fumosorosea ARSEF 2679

Class: Amino-acid biosynthesis. Proteins placed by automatic annotation (unreviewed entries).

Sub-pathway: L-glutamate 5-semialdehyde from L-glutamate
Step 2 of 2: glutamate-5-semialdehyde dehydrogenase (EC 1.2.1.41). Genes: ISF_07909 (A0A167NCL2)
  L-glutamate 5-semialdehyde + phosphate + NADP(+) = L-glutamyl 5-phosphate + NADPH + H(+) [RHEA:19541]

Sub-pathway: L-glutamate 5-semialdehyde from L-ornithine
Step 1 of 1: ornithine aminotransferase (EC 2.6.1.13). Genes: ISF_01855 (A0A162LJA2)
  a 2-oxocarboxylate + L-ornithine = L-glutamate 5-semialdehyde + an L-alpha-amino acid [RHEA:13877]

Sub-pathway: L-proline from L-glutamate 5-semialdehyde
Step 1 of 1: pyrroline-5-carboxylate reductase (EC 1.5.1.2). Genes: ISF_02714 (A0A162LED1)
  L-proline + NADP(+) = (S)-1-pyrroline-5-carboxylate + NADPH + 2 H(+) [RHEA:14109]
